# Lysine degradation - Mycobacterium kokjensenii
KEGG pathway mkk00310
Organism: Mycobacterium kokjensenii (Prokaryotes > Bacteria > Actinomycetota > Mycolicibacter)
Derived from the reference map by orthology, which does not show that the pathway is active here.
Only part of this genome's gene assignments is listed here.
Class: Metabolism > Amino acid metabolism

Reactions:
  5-Aminopentanoate <=> 5-Oxopentanoate. 5-Aminopentanoate + 2-Oxoglutarate <=> 5-Oxopentanoate + L-Glutamate (R02274, EC 2.6.1.48). Catalysed by 4-aminobutyrate aminotransferase / (S)-3-amino-2-methylpropionate transaminase / 5-aminovalerate transaminase: gabT (MU0083_002221).
  5-Oxopentanoate <=> Glutarate. 5-Oxopentanoate + NAD+ + H2O <=> Glutarate + NADH + H+ (R02401, EC 1.2.1.20). Catalysed by succinate-semialdehyde dehydrogenase / glutarate-semialdehyde dehydrogenase: MU0083_000177.
  Crotonoyl-CoA => (S)-3-Hydroxybutanoyl-CoA. (S)-3-Hydroxybutanoyl-CoA <=> Crotonoyl-CoA + H2O (R03026, EC 4.2.1.17). Catalysed by enoyl-CoA hydratase: MU0083_000952.
  Acetoacetyl-CoA => Acetyl-CoA. 2 Acetyl-CoA <=> CoA + Acetoacetyl-CoA (R00238, EC 2.3.1.9). Catalysed by acetyl-CoA C-acetyltransferase: MU0083_000730, MU0083_001844, MU0083_003138.
  Enzyme N6-(dihydrolipoyl)lysine => Enzyme N6-(lipoyl)lysine. Enzyme N6-(dihydrolipoyl)lysine + NAD+ <=> Enzyme N6-(lipoyl)lysine + NADH + H+ (R07618, EC 1.8.1.4). Catalysed by dihydrolipoyl dehydrogenase: lpdA (MU0083_000398).
  4-Trimethylammoniobutanal => 4-Trimethylammoniobutanoate. 4-Trimethylammoniobutanal + NAD+ + H2O <=> 4-Trimethylammoniobutanoate + NADH + H+ (R03283, EC 1.2.1.3). Catalysed by aldehyde dehydrogenase (NAD+): MU0083_003215.
